# Pantothenate and CoA biosynthesis - Limnohabitans sp. 63ED37-2
KEGG pathway lih00770
Organism: Limnohabitans sp. 63ED37-2 (Prokaryotes > Bacteria > Betaproteobacteria > Limnohabitans)
Genes are placed on KEGG's reference pathway by orthology. The organism may not use every step.
Class: Metabolism > Metabolism of cofactors and vitamins

## Coenzyme A biosynthesis, pantothenate => CoA (module M00120, complete in this genome)
(1) Pantothenate => D-4'-Phosphopantothenate. ATP + Pantothenate <=> ADP + D-4'-Phosphopantothenate (R03018, EC 2.7.1.33). Catalysed by type III pantothenate kinase: coaX (L63ED372_00098).
(2) D-4'-Phosphopantothenate => (R)-4'-Phosphopantothenoyl-L-cysteine. CTP + D-4'-Phosphopantothenate + L-Cysteine <=> CMP + Diphosphate + (R)-4'-Phosphopantothenoyl-L-cysteine (R04231, EC 6.3.2.5). Catalysed by phosphopantothenoylcysteine decarboxylase / phosphopantothenate---cysteine ligase: coaBC (L63ED372_01450).
(3) (R)-4'-Phosphopantothenoyl-L-cysteine => Pantetheine 4'-phosphate. (R)-4'-Phosphopantothenoyl-L-cysteine <=> Pantetheine 4'-phosphate + CO2 (R03269, EC 4.1.1.36). Catalysed by phosphopantothenoylcysteine decarboxylase / phosphopantothenate---cysteine ligase: coaBC.
(4) Pantetheine 4'-phosphate <=> Dephospho-CoA. ATP + Pantetheine 4'-phosphate <=> Diphosphate + Dephospho-CoA (R03035, EC 2.7.7.3). Catalysed by pantetheine-phosphate adenylyltransferase: coaD (L63ED372_02411).
(5) Dephospho-CoA => CoA. ATP + Dephospho-CoA <=> ADP + CoA (R00130, EC 2.7.1.24). Catalysed by dephospho-CoA kinase: coaE (L63ED372_02558).

## Further reactions
  2-Dehydropantoate <=> (R)-Pantoate. (R)-Pantoate + NADP+ <=> 2-Dehydropantoate + NADPH + H+ (R02472, EC 1.1.1.169). Catalysed by 2-dehydropantoate 2-reductase: panE (L63ED372_02773).
  L-Valine <=> 3-Methyl-2-oxobutanoic acid. L-Valine + 2-Oxoglutarate <=> 3-Methyl-2-oxobutanoic acid + L-Glutamate (R01214, EC 2.6.1.42). Catalysed by branched-chain amino acid aminotransferase: ilvE (L63ED372_02784).
  3-Aminopropanal => beta-Alanine. 3-Aminopropanal + NAD+ + H2O <=> beta-Alanine + NADH + H+ (R00904, EC 1.2.1.3). Catalysed by aldehyde dehydrogenase (NAD+): puuC_2 (L63ED372_02015).
  CoA + Apo-[acyl-carrier protein] => Acyl-carrier protein + Adenosine 3',5'-bisphosphate. CoA + Apo-[acyl-carrier protein] <=> Adenosine 3',5'-bisphosphate + Acyl-carrier protein (R01625, EC 2.7.8.7). Catalysed by holo-[acyl-carrier protein] synthase: acpS (L63ED372_00828).
  Pyruvate => (S)-2-Acetolactate. (S)-2-Acetolactate + CO2 <=> 2 Pyruvate (R00226, EC 2.2.1.6). Catalysed by acetolactate synthase I/II/III large subunit: ilvG (L63ED372_01516), ilvI (L63ED372_02005); acetolactate synthase I/III small subunit: ilvH (L63ED372_02004).
  (S)-2-Acetolactate => (R)-2,3-Dihydroxy-3-methylbutanoate. (R)-2,3-Dihydroxy-3-methylbutanoate + NADP+ <=> (S)-2-Acetolactate + NADPH + H+ (R04439, EC 1.1.1.86). Catalysed by ketol-acid reductoisomerase: ilvC (L63ED372_02003).
  (R)-2,3-Dihydroxy-3-methylbutanoate => 3-Methyl-2-oxobutanoic acid. (R)-2,3-Dihydroxy-3-methylbutanoate <=> 3-Methyl-2-oxobutanoic acid + H2O (R04441, EC 4.2.1.9). Catalysed by dihydroxy-acid dehydratase: ilvD (L63ED372_01622).
  3-Ureidopropionate => beta-Alanine. 3-Ureidopropionate + H2O <=> beta-Alanine + CO2 + Ammonia (R00905, EC 3.5.1.6). Catalysed by beta-ureidopropionase / N-carbamoyl-L-amino-acid hydrolase: amaB (L63ED372_00444).
  Pantetheine => Pantetheine 4'-phosphate. ATP + Pantetheine <=> ADP + Pantetheine 4'-phosphate (R02971, EC 2.7.1.33). Catalysed by type III pantothenate kinase: coaX.
  N-((R)-Pantothenoyl)-L-cysteine => (R)-4'-Phosphopantothenoyl-L-cysteine. ATP + N-((R)-Pantothenoyl)-L-cysteine <=> ADP + (R)-4'-Phosphopantothenoyl-L-cysteine (R04391, EC 2.7.1.33). Catalysed by type III pantothenate kinase: coaX.

## Modules complete in this genome
  Valine/isoleucine biosynthesis, pyruvate => valine / 2-oxobutanoate => isoleucine (M00019)
  Coenzyme A biosynthesis, pantothenate => CoA (M00120)
